Glycerolipid metabolism - Radiobacillus deserti
KEGG pathway aqt00561
Organism: Radiobacillus deserti (Prokaryotes > Bacteria > Bacilli > Radiobacillus)
Projected from a reference pathway through KEGG orthologs, so not all of it need apply to this organism.
Class: Metabolism > Lipid metabolism

Reactions:
  1-Acyl-sn-glycerol 3-phosphate => Phosphatidate. Phosphatidate + CoA <=> 1-Acyl-sn-glycerol 3-phosphate + Acyl-CoA (R02241, EC 2.3.1.51). Catalysed by 1-acyl-sn-glycerol-3-phosphate acyltransferase: FN924_09935, FN924_03455.
  UDP-glucose => UDP-6-sulfoquinovose. UDP-glucose + Sulfite <=> UDP-6-sulfoquinovose + H2O (R05775, EC 3.13.1.1). Catalysed by UDP-sulfoquinovose synthase: FN924_09465.
  Glycerol => sn-Glycerol 3-phosphate. ATP + Glycerol <=> ADP + sn-Glycerol 3-phosphate (R00847, EC 2.7.1.30). Catalysed by glycerol kinase: glpK (FN924_14705).
  Acyl phosphate + sn-Glycerol 3-phosphate => 1-Acyl-sn-glycerol 3-phosphate. Acyl phosphate + sn-Glycerol 3-phosphate <=> 1-Acyl-sn-glycerol 3-phosphate + Orthophosphate (R12241, EC 2.3.1.275). Catalysed by acyl phosphate:glycerol-3-phosphate acyltransferase: plsY (FN924_09025).
  1,2-Diacyl-sn-glycerol => Phosphatidate. ATP + 1,2-Diacyl-sn-glycerol <=> ADP + Phosphatidate (R02240, EC 2.7.1.107). Catalysed by diacylglycerol kinase (ATP): FN924_03020.
  1,2-Diacyl-sn-glycerol => 3-D-Glucosyl-1,2-diacylglycerol. UDP-glucose + 1,2-Diacyl-sn-glycerol <=> UDP + 3-D-Glucosyl-1,2-diacylglycerol (R02689, EC 2.4.1.315). Catalysed by processive 1,2-diacylglycerol beta-glucosyltransferase: FN924_07170.
  3-D-Glucosyl-1,2-diacylglycerol => Diglucosyldiacylglycerol. 3-D-Glucosyl-1,2-diacylglycerol + UDP-glucose <=> Diglucosyldiacylglycerol + UDP (R04377, EC 2.4.1.315). Catalysed by processive 1,2-diacylglycerol beta-glucosyltransferase: FN924_07170.
  Diglucosyldiacylglycerol => Glycerophosphoglycoglycerolipid. Phosphatidylglycerol + Diglucosyldiacylglycerol <=> 1,2-Diacyl-sn-glycerol + Glycerophosphoglycoglycerolipid (R05081, EC 2.7.8.20). Catalysed by lipoteichoic acid synthase: FN924_02035, FN924_06320, FN924_10630.
  Digalactosyl-diacylglycerol => 1,2-Diacyl-3-beta-D-galactosyl-sn-glycerol. Digalactosyl-diacylglycerol + H2O <=> 1,2-Diacyl-3-beta-D-galactosyl-sn-glycerol + D-Galactose (R04470, EC 3.2.1.22). Catalysed by alpha-galactosidase: FN924_05270.
  alpha-Kojibiosyldiacylglycerol => Glycerophosphoglycoglycerolipid. Phosphatidylglycerol + alpha-Kojibiosyldiacylglycerol <=> 1,2-Diacyl-sn-glycerol + Glycerophosphoglycoglycerolipid (R10849, EC 2.7.8.20). Catalysed by lipoteichoic acid synthase: FN924_02035, FN924_06320, FN924_10630.
  Glycerone => Glycerone phosphate. Phosphoenolpyruvate + Glycerone <=> Pyruvate + Glycerone phosphate (R01012, EC 2.7.1.121). Catalysed by phosphoenolpyruvate---glycerone phosphotransferase subunit DhaK: dhaK (FN924_14695); phosphoenolpyruvate---glycerone phosphotransferase subunit DhaL: dhaL (FN924_14690); phosphoenolpyruvate---glycerone phosphotransferase subunit DhaM: dhaM (FN924_14685).
  D-Glycerate => 2-Phospho-D-glycerate. D-Glycerate + ATP <=> 2-Phospho-D-glycerate + ADP (R08572, EC 2.7.1.165). Catalysed by glycerate 2-kinase: FN924_14920.
  Acyl-[acyl-carrier protein] => Acyl phosphate. Acyl-[acyl-carrier protein] + Orthophosphate <=> Acyl phosphate + Acyl-carrier protein (R12240, EC 2.3.1.274). Catalysed by phosphate acyltransferase: plsX (FN924_08160).
